# Carotenoid biosynthesis - Bordetella trematum
KEGG pathway btrm00906
Organism: Bordetella trematum (Prokaryotes > Bacteria > Betaproteobacteria > Bordetella)
Derived from the reference map by orthology, which does not show that the pathway is active here.
Only part of this genome's gene assignments is listed here.
Class: Metabolism > Metabolism of terpenoids and polyketides

Reactions
Geranylgeranyl diphosphate => Prephytoene diphosphate. 2 Geranylgeranyl diphosphate <=> Diphosphate + Prephytoene diphosphate (R02065, EC 2.5.1.32). Catalysed by 15-cis-phytoene synthase: crtM (SAMEA390648704110).
Prephytoene diphosphate => 15-cis-Phytoene. Prephytoene diphosphate <=> Diphosphate + 15-cis-Phytoene (R04218, EC 2.5.1.32). Catalysed by 15-cis-phytoene synthase: crtM.
Prephytoene diphosphate => 15-cis-Phytoene. Prephytoene diphosphate <=> all-trans-Phytoene + Diphosphate (R07270, EC 2.5.1.32). Catalysed by 15-cis-phytoene synthase: crtM.
